# Sphingolipid metabolism - Deinococcus taeanensis
KEGG pathway dtae00600
Organism: Deinococcus taeanensis (Prokaryotes > Bacteria > Deinococcota > Deinococcus)
Derived from the reference map by orthology, which does not show that the pathway is active here.
Class: Metabolism > Lipid metabolism

[Reactions]
  Digalactosylceramide => Galactosylceramide. Digalactosylceramide + H2O <=> Galactosylceramide + D-Galactose (R04019, EC 3.2.1.22). Catalysed by alpha-galactosidase: LAJ19_05540.
  Gangliotriaosylceramide-II3 sulfate => Lactosylceramide sulfate. Gangliotriaosylceramide-II3 sulfate + H2O <=> Lactosylceramide sulfate + N-Acetyl-D-galactosamine (R12963, EC 3.2.1.52). Catalysed by hexosaminidase: LAJ19_06615.
  Globoside => alpha-D-Galactosyl-(1->4)-beta-D-galactosyl-(1->4)-beta-D-glucosyl-(1<->1)-ceramide. alpha-D-Galactosyl-(1->4)-beta-D-galactosyl-(1->4)-beta-D-glucosyl-(1<->1)-ceramide + N-Acetyl-D-galactosamine <=> Globoside + H2O (R04184, EC 3.2.1.52). Catalysed by hexosaminidase: LAJ19_06615.
  alpha-D-Galactosyl-(1->4)-beta-D-galactosyl-(1->4)-beta-D-glucosyl-(1<->1)-ceramide => Lactosylceramide. alpha-D-Galactosyl-(1->4)-beta-D-galactosyl-(1->4)-beta-D-glucosyl-(1<->1)-ceramide + H2O <=> D-Galactose + Lactosylceramide (R03618, EC 3.2.1.22). Catalysed by alpha-galactosidase: LAJ19_05540.
  N-Acetyl-D-galactosaminyl-(N-acetylneuraminyl)-D-galactosyl-D-glucosylceramide => GM3. N-Acetyl-D-galactosaminyl-(N-acetylneuraminyl)-D-galactosyl-D-glucosylceramide + H2O <=> GM3 + N-Acetyl-D-galactosamine (R04586, EC 3.2.1.52). Catalysed by hexosaminidase: LAJ19_06615.
  GA2 => Lactosylceramide. GA2 + H2O <=> Lactosylceramide + N-Acetyl-D-galactosamine (R03492, EC 3.2.1.52). Catalysed by hexosaminidase: LAJ19_06615.
